Organism: Atopostipes suicloacalis DSM 15692. Proteins placed by automatic annotation (unreviewed entries).

Sub-pathway: L-homoserine from L-aspartate
Step 1 of 3: aspartate kinase (EC 2.7.2.4). Genes: SAMN02745249_01163 (A0A1M4WE86)
  L-aspartate + ATP = 4-phospho-L-aspartate + ADP [RHEA:23776]
Step 2 of 3: aspartate-semialdehyde dehydrogenase (EC 1.2.1.11). Genes: asd (SAMN02745249_01164, A0A1M4WE65)
  L-aspartate 4-semialdehyde + phosphate + NADP(+) = 4-phospho-L-aspartate + NADPH + H(+) [RHEA:24284]

Pathway: L-methionine biosynthesis via de novo pathway (amino-acid biosynthesis) in Atopostipes suicloacalis DSM 15692.
